Glyoxylate Metabolism in Anaerobacillus alkalilacustris DSM 18345
Subsystem of EMBL GEMs Anaerobacillus alkalilacustris DSM 18345, a genome-scale metabolic model of Anaerobacillus alkalilacustris DSM 18345. It holds 3 reactions and 3 genes.
The model file names no subsystems; reactions are grouped by the subsystem or pathway that their identifiers have in BiGG, VMH, KEGG or MetaCyc, so a group may be only a fragment of its pathway.

reaction | equation | compartment | EC | gene rule | PMID
GLYCK: Glycerate kinase | ATP + (R)-Glycerate -> 3-Phospho-D-glycerate + ADP + H+ | cytosol | 2.7.1.31 | WP_071307931.1 or WP_071310485.1 | -
GLYCLTDx: Glycolate dehydrogenase (NAD) | Glyoxylate + H+ + NADH -> Glycolate + NAD+ | cytosol | 1.1.1.79 | WP_071309189.1 | -
GLYCLTDy: Glycolate dehydrogenase (NADP) | Glyoxylate + H+ + NADPH -> Glycolate + NADP+ | cytosol | 1.1.1.79 | WP_071309189.1 | -